Organism: Bos taurus

Receptors in cell-cell communication lists:
1. PTPRD: listed by ConnectomeDB2025; inferred from the human pair; PMID 26321637
2. PTPRF (Receptor-type tyrosine-protein phosphatase F): listed by ConnectomeDB2025; inferred from the human pair; PMID 26321637
3. PTPRS: listed by ConnectomeDB2025; inferred from the human pair; PMID 26321637

Ligand: LRFN4